Organism: Bombus bifarius. Proteins placed by automatic annotation (unreviewed entries).

Sub-pathway: glutathione from L-cysteine and L-glutamate
Step 1 of 2: glutamate--cysteine ligase (EC 6.3.2.2). Genes: LOC117209505 (A0A6P8MYZ6)
  L-cysteine + L-glutamate + ATP = gamma-L-glutamyl-L-cysteine + ADP + phosphate + H(+) [RHEA:13285]
Step 2 of 2: glutathione synthase (EC 6.3.2.3). Genes: LOC117204169 (A0A6P8M6Z0)
  gamma-L-glutamyl-L-cysteine + glycine + ATP = glutathione + ADP + phosphate + H(+) [RHEA:13557]
Step 2 of 2: glutathione synthase (EC 6.3.2.3). Genes: LOC117205479 (A0A6P8LNE6)
  gamma-L-glutamyl-L-cysteine + glycine + ATP = glutathione + ADP + phosphate + H(+) [RHEA:13557]
  gamma-L-glutamyl-(2S)-2-aminobutanoate + glycine + ATP = ophthalmate + ADP + phosphate + H(+) [RHEA:72075]

Not placed at a step:
Other members. Genes: LOC117211462 (A0A6P8MQZ6)

Pathway: glutathione biosynthesis (sulfur metabolism) in Bombus bifarius.
